Organism: Coffea canephora
Source: MapMan bin assignment (PLAZA 5.0)

Biosynthesis (5):
Cc01_g18940, Cc02_g24750, Cc03_g02040, Cc08_g09540, Cc08_g10820

Perception and signal transduction (11):
Cc05_g08390, Cc10_g05740, Cc06_g09370, Cc02_g26400, Cc02_g09480, Cc00_g02500, Cc01_g14300, Cc02_g06450, Cc06_g06420, Cc06_g17450, Cc00_g28410

MapMan bin: Phytohormone action > strigolactone
Identifier: 11.9
Parent bin: Phytohormone action
Child terms with annotated genes: Phytohormone action > strigolactone > biosynthesis (5); Phytohormone action > strigolactone > perception and signal transduction (11)
